L-phenylalanine biosynthesis in Labilibaculum manganireducens

Class: Amino-acid biosynthesis. Proteins placed by automatic annotation (unreviewed entries).

Sub-pathway: phenylpyruvate from prephenate
Step 1 of 1: prephenate dehydratase (EC 4.2.1.51). Genes: BZG01_02930 (A0A2N3IEF7)
  prephenate + H(+) = 3-phenylpyruvate + CO2 + H2O [RHEA:21648]
